# Cell division > DNA replication > telomere replication > telomerase ribonucleoprotein complex > reverse transcriptase protein component TERT

Organism: Cucumis sativus
Source: MapMan bin assignment (MapMan store resource 536)

Genes assigned to this bin (1):
- csav3_3g032200

Identifier: 13.1.5.1.1
Parent bin: Cell division > DNA replication > telomere replication > telomerase ribonucleoprotein complex
